S-adenosylmethioninamine biosynthesis in Roseivirga spongicola

Class: Amine and polyamine biosynthesis. Proteins placed by automatic annotation (unreviewed entries).

Sub-pathway: S-adenosylmethioninamine from S-adenosyl-L-methionine
Step 1 of 1: adenosylmethionine decarboxylase (EC 4.1.1.50). Genes: speE (AWW68_12990, A0A150X4F6)
  S-adenosyl-L-methionine + H(+) = S-adenosyl 3-(methylsulfanyl)propylamine + CO2 [RHEA:15981]
